A KEGG organism pathway
Organism: Klebsiella huaxiensis (Prokaryotes > Bacteria > Enterobacteria > Klebsiella)
Genes are placed on KEGG's reference pathway by orthology. The organism may not use every step.

Reaction sequence 1:
(1) L-Glutamate => L-Glutamyl-tRNA(Glu). tRNA(Glu) + L-Glutamate + ATP <=> L-Glutamyl-tRNA(Glu) + Diphosphate + AMP (R05578, EC 6.1.1.17). Catalysed by glutamyl-tRNA synthetase: DA718_08015.
(2) L-Glutamyl-tRNA(Glu) => (S)-4-Amino-5-oxopentanoate. L-Glutamyl-tRNA(Glu) + NADPH + H+ <=> (S)-4-Amino-5-oxopentanoate + tRNA(Glu) + NADP+ (R04109, EC 1.2.1.70). Catalysed by glutamyl-tRNA reductase: DA718_11565.
(3) (S)-4-Amino-5-oxopentanoate => 5-Aminolevulinate. 5-Aminolevulinate <=> (S)-4-Amino-5-oxopentanoate (R02272, EC 5.4.3.8). Catalysed by glutamate-1-semialdehyde 2,1-aminomutase: hemL (DA718_23360).
(4) 5-Aminolevulinate => Porphobilinogen. 2 5-Aminolevulinate <=> Porphobilinogen + 2 H2O (R00036, EC 4.2.1.24). Catalysed by porphobilinogen synthase: DA718_22555.
(5) Porphobilinogen => Hydroxymethylbilane. 4 Porphobilinogen + H2O <=> Hydroxymethylbilane + 4 Ammonia (R00084, EC 2.5.1.61). Catalysed by hydroxymethylbilane synthase: hemC (DA718_28330).
(6) Hydroxymethylbilane => Uroporphyrinogen III. Hydroxymethylbilane <=> Uroporphyrinogen III + H2O (R03165, EC 4.2.1.75). Catalysed by uroporphyrinogen-III synthase: DA718_28335.
(7) Uroporphyrinogen III => Coproporphyrinogen III. Uroporphyrinogen III <=> Coproporphyrinogen III + 4 CO2 (R03197, EC 4.1.1.37). Catalysed by uroporphyrinogen decarboxylase: DA718_27805.
(8) Coproporphyrinogen III => Protoporphyrinogen IX. Coproporphyrinogen III + Oxygen <=> Protoporphyrinogen IX + 2 CO2 + 2 H2O (R03220, EC 1.3.3.3). Catalysed by coproporphyrinogen III oxidase: DA718_07825. Alternatively: Coproporphyrinogen III + 2 S-Adenosyl-L-methionine <=> Protoporphyrinogen IX + 2 CO2 + 2 L-Methionine + 2 5'-Deoxyadenosine (R06895, EC 1.3.98.3). Catalysed by oxygen-independent coproporphyrinogen III oxidase: hemN (DA718_29230).
(9) Protoporphyrinogen IX => Protoporphyrin. Protoporphyrinogen IX + 3 Quinone <=> Protoporphyrin + 3 Hydroquinone (R09489, EC 1.3.5.3). Catalysed by menaquinone-dependent protoporphyrinogen oxidase: DA718_27970.
(10) Protoporphyrin => Heme. Protoporphyrin + Fe2+ <=> Heme + 2 H+ (R00310, EC 4.98.1.1). Catalysed by protoporphyrin/coproporphyrin ferrochelatase: DA718_21820.

Reaction sequence 2:
(1) Cob(II)yrinate a,c diamide => Adenosyl cobyrinate a,c diamide. 2 ATP + 2 Cob(II)yrinate a,c diamide + [Reduced NADPH---hemoprotein reductase] <=> 2 Triphosphate + 2 Adenosyl cobyrinate a,c diamide + [Oxidized NADPH---hemoprotein reductase] (R12184, EC 2.5.1.17). Catalysed by cob(I)alamin adenosyltransferase: DA718_03850; cob(I)alamin adenosyltransferase: cobO (DA718_16265), cobO (DA718_19650).
(2) Adenosyl cobyrinate a,c diamide => Adenosyl cobyrinate hexaamide. Adenosyl cobyrinate a,c diamide + 4 L-Glutamine + 4 ATP + 4 H2O <=> Adenosyl cobyrinate hexaamide + 4 L-Glutamate + 4 Orthophosphate + 4 ADP (R05225, EC 6.3.5.10). Catalysed by adenosylcobyric acid synthase: DA718_05570.
(3) Adenosyl cobyrinate hexaamide => Adenosyl cobinamide. ATP + Adenosyl cobyrinate hexaamide + (R)-1-Aminopropan-2-ol <=> ADP + Orthophosphate + Adenosyl cobinamide (R07302, EC 6.3.1.10). Catalysed by adenosylcobinamide-phosphate synthase: DA718_05495.
(4) Adenosyl cobinamide => Adenosyl cobinamide phosphate. Adenosyl cobinamide + ATP <=> Adenosyl cobinamide phosphate + ADP (R05221, EC 2.7.1.156). Catalysed by adenosylcobinamide kinase / adenosylcobinamide-phosphate guanylyltransferase: cobU (DA718_05575). Alternatively: Adenosyl cobinamide + GTP <=> Adenosyl cobinamide phosphate + GDP (R06558, EC 2.7.1.156). Catalysed by adenosylcobinamide kinase / adenosylcobinamide-phosphate guanylyltransferase: cobU.
- Alternative to steps 3-4: Adenosyl cobyrinate hexaamide => Adenosyl cobinamide phosphate. Adenosyl cobyrinate hexaamide + D-1-Aminopropan-2-ol O-phosphate + ATP <=> Adenosyl cobinamide phosphate + ADP + Orthophosphate (R06529, EC 6.3.1.10). Catalysed by adenosylcobinamide-phosphate synthase: DA718_05495.
(5) Adenosyl cobinamide phosphate => Adenosine-GDP-cobinamide. Adenosyl cobinamide phosphate + GTP <=> Adenosine-GDP-cobinamide + Diphosphate (R05222, EC 2.7.7.62). Catalysed by adenosylcobinamide kinase / adenosylcobinamide-phosphate guanylyltransferase: cobU.
(6) New starting compound: Dimethylbenzimidazole => N1-(5-Phospho-alpha-D-ribosyl)-5,6-dimethylbenzimidazole. Nicotinate D-ribonucleotide + Dimethylbenzimidazole <=> Nicotinate + N1-(5-Phospho-alpha-D-ribosyl)-5,6-dimethylbenzimidazole + H+ (R04148, EC 2.4.2.21). Catalysed by nicotinate-nucleotide--dimethylbenzimidazole phosphoribosyltransferase: cobT (DA718_05580).
(7) N1-(5-Phospho-alpha-D-ribosyl)-5,6-dimethylbenzimidazole => alpha-Ribazole. N1-(5-Phospho-alpha-D-ribosyl)-5,6-dimethylbenzimidazole + H2O <=> alpha-Ribazole + Orthophosphate (R04594, EC 3.1.3.73). Catalysed by alpha-ribazole phosphatase: DA718_20080.
(8) Adenosine-GDP-cobinamide + alpha-Ribazole => Cobamide coenzyme. Cobamide coenzyme + GMP <=> Adenosine-GDP-cobinamide + alpha-Ribazole (R05223, EC 2.7.8.26). Catalysed by adenosylcobinamide-GDP ribazoletransferase: cobS (DA718_09975).

Reaction sequence 3:
(1) L-Glutamyl-tRNA(Glu) => (S)-4-Amino-5-oxopentanoate. Reaction R04109 (DA718_11565), as in step 2 of reaction sequence 1.
(2) (S)-4-Amino-5-oxopentanoate => 5-Aminolevulinate. Reaction R02272 (hemL), as in step 3 of reaction sequence 1.
(3) 5-Aminolevulinate => Porphobilinogen. Reaction R00036 (DA718_22555), as in step 4 of reaction sequence 1.
(4) Porphobilinogen => Hydroxymethylbilane. Reaction R00084 (hemC), as in step 5 of reaction sequence 1.
(5) Hydroxymethylbilane => Uroporphyrinogen III. Reaction R03165 (DA718_28335), as in step 6 of reaction sequence 1.
(6) Uroporphyrinogen III => Precorrin 2. 2 S-Adenosyl-L-methionine + Uroporphyrinogen III <=> 2 S-Adenosyl-L-homocysteine + Precorrin 2 (R03194, EC 2.1.1.107). Catalysed by uroporphyrin-III C-methyltransferase / precorrin-2 dehydrogenase / sirohydrochlorin ferrochelatase: cobA (DA718_02325), cobA (DA718_05900); uroporphyrin-III C-methyltransferase: DA718_28340.
(7) Precorrin 2 => Sirohydrochlorin. Precorrin 2 + NAD+ <=> Sirohydrochlorin + NADH + H+ (R03947, EC 1.3.1.76). Catalysed by uroporphyrin-III C-methyltransferase / precorrin-2 dehydrogenase / sirohydrochlorin ferrochelatase: cobA.
(8) Sirohydrochlorin => Siroheme. Siroheme + 2 H+ <=> Fe2+ + Sirohydrochlorin (R02864, EC 4.99.1.4). Catalysed by uroporphyrin-III C-methyltransferase / precorrin-2 dehydrogenase / sirohydrochlorin ferrochelatase: cobA.

Reaction sequence 4:
(1) Uroporphyrinogen III => Precorrin 2. Reaction R03194 (cobA, DA718_28340), as in step 6 of reaction sequence 3.
(2) Precorrin 2 => Sirohydrochlorin. Reaction R03947 (cobA), as in step 7 of reaction sequence 3.
(3) Sirohydrochlorin => Cobalt-sirohydrochlorin. Sirohydrochlorin + Cobalt ion <=> Cobalt-sirohydrochlorin + 2 H+ (R05807, EC 4.99.1.3). Catalysed by sirohydrochlorin cobaltochelatase: DA718_05540.
(4) Cobalt-sirohydrochlorin => Cobalt-factor III. Cobalt-sirohydrochlorin + S-Adenosyl-L-methionine <=> Cobalt-factor III + S-Adenosyl-L-homocysteine (R05808, EC 2.1.1.151). Catalysed by precorrin-2/cobalt-factor-2 C20-methyltransferase: DA718_05545.
(5) Cobalt-factor III => Cobalt-precorrin 4. S-Adenosyl-L-methionine + Cobalt-factor III + Reduced acceptor <=> S-Adenosyl-L-homocysteine + Cobalt-precorrin 4 + Acceptor (R11580, EC 2.1.1.272). Catalysed by precorrin-3B C17-methyltransferase / cobalt-factor III methyltransferase: DA718_05530.
(6) Cobalt-precorrin 4 => Cobalt-precorrin 5A. Cobalt-precorrin 4 + S-Adenosyl-L-methionine <=> Cobalt-precorrin 5A + S-Adenosyl-L-homocysteine (R05810, EC 2.1.1.271). Catalysed by precorrin-4/cobalt-precorrin-4 C11-methyltransferase: DA718_05520.
(7) Cobalt-precorrin 5A => Cobalt-precorrin 5B. Cobalt-precorrin 5A + H2O <=> Cobalt-precorrin 5B + Acetaldehyde (R07772, EC 3.7.1.12). Catalysed by cobalt-precorrin 5A hydrolase: cbiG (DA718_05525).
(8) Cobalt-precorrin 5B => Cobalt-precorrin 6. Cobalt-precorrin 5B + S-Adenosyl-L-methionine <=> Cobalt-precorrin 6 + S-Adenosyl-L-homocysteine (R07773, EC 2.1.1.195). Catalysed by cobalt-precorrin-5B (C1)-methyltransferase: DA718_05505.
(9) Cobalt-precorrin 6 => Cobalt-dihydro-precorrin 6. Cobalt-precorrin 6 + NADH + H+ <=> Cobalt-dihydro-precorrin 6 + NAD+ (R05812, EC 1.3.1.106). Catalysed by precorrin-6A/cobalt-precorrin-6A reductase: DA718_05535.
(10) Cobalt-dihydro-precorrin 6 => Cobalt-precorrin 7. Cobalt-dihydro-precorrin 6 + S-Adenosyl-L-methionine <=> Cobalt-precorrin 7 + S-Adenosyl-L-homocysteine + CO2 (R07774, EC 2.1.1.196). Catalysed by cobalt-precorrin-6B (C15)-methyltransferase: DA718_05515.
(11) Cobalt-precorrin 7 => Cobalt-precorrin 8. Cobalt-precorrin 7 + S-Adenosyl-L-methionine <=> Cobalt-precorrin 8 + S-Adenosyl-L-homocysteine (R07775, EC 2.1.1.289). Catalysed by cobalt-precorrin-7 (C5)-methyltransferase: DA718_05510.
(12) Cobalt-precorrin 8 <=> Cobyrinate (R05814, EC 5.4.99.60). Catalysed by precorrin-8X/cobalt-precorrin-8 methylmutase: DA718_05500.
(13) Cobyrinate => Cob(II)yrinate a,c diamide. Cobyrinate + 2 L-Glutamine + 2 ATP + 2 H2O <=> Cob(II)yrinate a,c diamide + 2 L-Glutamate + 2 ADP + 2 Orthophosphate (R05815, EC 6.3.5.11). Catalysed by cobyrinic acid a,c-diamide synthase: DA718_05490.

Reaction sequence 5 (genes listed for only part of it):
(1) Uroporphyrinogen III => Precorrin 2. Reaction R03194 (cobA, DA718_28340), as in step 6 of reaction sequence 3.
(2) Precorrin 2 => Precorrin 3A. S-Adenosyl-L-methionine + Precorrin 2 <=> S-Adenosyl-L-homocysteine + Precorrin 3A + H+ (R03948, EC 2.1.1.130). Catalysed by precorrin-2/cobalt-factor-2 C20-methyltransferase: DA718_05545.
(3) Precorrin 3A => Precorrin 3B. Reaction R05217. No gene is listed for this step.
(4) Precorrin 3B => Precorrin 4. S-Adenosyl-L-methionine + Precorrin 3B <=> S-Adenosyl-L-homocysteine + Precorrin 4 (R05180, EC 2.1.1.131). Catalysed by precorrin-3B C17-methyltransferase / cobalt-factor III methyltransferase: DA718_05530.
(5) Precorrin 4 => Precorrin 5. S-Adenosyl-L-methionine + Precorrin 4 <=> S-Adenosyl-L-homocysteine + Precorrin 5 (R05181, EC 2.1.1.133). Catalysed by precorrin-4/cobalt-precorrin-4 C11-methyltransferase: DA718_05520.
(6) Precorrin 5 => Precorrin 6X. Reaction R05219. No gene is listed for this step.
(7) Precorrin 6X => Precorrin 6Y. Precorrin 6Y + NADP+ <=> Precorrin 6X + NADPH + H+ (R05150, EC 1.3.1.54). Catalysed by precorrin-6A/cobalt-precorrin-6A reductase: DA718_05535.
(8) Precorrin 6Y => Precorrin 8X. Reaction R05149. No gene is listed for this step.
(9) Precorrin 8X <=> Hydrogenobyrinate (R05177, EC 5.4.99.61). Catalysed by precorrin-8X/cobalt-precorrin-8 methylmutase: DA718_05500.
(10) Hydrogenobyrinate => Hydrogenobyrinate a,c diamide. Hydrogenobyrinate + 2 L-Glutamine + 2 ATP + 2 H2O <=> Hydrogenobyrinate a,c diamide + 2 Orthophosphate + 2 L-Glutamate + 2 ADP (R05224, EC 6.3.5.9). Catalysed by cobyrinic acid a,c-diamide synthase: DA718_05490.
(11) Hydrogenobyrinate a,c diamide => Cob(II)yrinate a,c diamide. Reaction R05227. No gene is listed for this step.

Further reactions:
- Coproporphyrin III => Fe-coproporphyrin III. Fe-coproporphyrin III + 2 H+ <=> Coproporphyrin III + Fe2+ (R11329, EC 4.99.1.9). Catalysed by protoporphyrin/coproporphyrin ferrochelatase: DA718_21820.
- Cob(I)yrinate a,c diamide => Adenosyl cobyrinate a,c diamide. Cob(I)yrinate a,c diamide + ATP <=> Adenosyl cobyrinate a,c diamide + Triphosphate (R05220, EC 2.5.1.17). Catalysed by cob(I)alamin adenosyltransferase: DA718_03850; cob(I)alamin adenosyltransferase: cobO.
- Uroporphyrinogen I => Coproporphyrinogen I. Uroporphyrinogen I <=> Coproporphyrinogen I + 4 CO2 (R04972, EC 4.1.1.37). Catalysed by uroporphyrinogen decarboxylase: DA718_27805.
- Fe2+ => Fe3+. Oxygen + 4 Fe2+ + 4 H+ <=> 4 Fe3+ + 2 H2O (R00078, EC 1.16.3.1). Catalysed by bacterioferritin: DA718_02500.
- Heme => Heme O. Heme + H2O + trans,trans-Farnesyl diphosphate <=> Heme O + Diphosphate (R07411, EC 2.5.1.141). Catalysed by heme o synthase: cyoE (DA718_22180).
- Cob(I)alamin => Cobamide coenzyme. ATP + Cob(I)alamin <=> Triphosphate + Cobamide coenzyme (R01492, EC 2.5.1.154, 2.5.1.17). Catalysed by cob(I)alamin adenosyltransferase: DA718_03850; ethanolamine utilization cobalamin adenosyltransferase: eutT (DA718_07755); cob(I)alamin adenosyltransferase: cobO.
- L-Threonine => L-Threonine O-3-phosphate. L-Threonine + ATP <=> L-Threonine O-3-phosphate + ADP (R06531, EC 2.7.1.177). Catalysed by L-threonine kinase: DA718_05375.
- L-Threonine O-3-phosphate => D-1-Aminopropan-2-ol O-phosphate. L-Threonine O-3-phosphate <=> D-1-Aminopropan-2-ol O-phosphate + CO2 (R06530, EC 4.1.1.81). Catalysed by threonine-phosphate decarboxylase: DA718_05370.
- Cobinamide => Adenosyl cobinamide. ATP + Cobinamide <=> Triphosphate + Adenosyl cobinamide (R07268, EC 2.5.1.17). Catalysed by cob(I)alamin adenosyltransferase: DA718_03850; cob(I)alamin adenosyltransferase: cobO.

Name of this pathway: Porphyrin metabolism - Klebsiella huaxiensis
KEGG pathway klw00860
Class: Metabolism > Metabolism of cofactors and vitamins

Porphyrins are a group of chemical compounds with the backbone ring structure consisting of four linked pyrrole units. Metal complexes of porphyrins, as well as those of corrinoids with the one-carbon shorter ring structure, play important biological roles. They include iron-containing heme, magnesium-containing chlorophyll, nickel-containing coenzyme F430 and cobalt-containing cobamide (such as vitamin B12 coenzyme) as shown in this map.

Modules complete in this genome:
- Heme biosynthesis, plants and bacteria, glutamate => heme (M00121)
- Cobalamin biosynthesis, cobyrinate a,c-diamide => cobalamin (M00122)
- Siroheme biosynthesis, glutamyl-tRNA => siroheme (M00846)
